A KEGG organism pathway
Organism: Vibrio cidicii (Prokaryotes > Bacteria > other Gammaproteobacteria > Vibrio)
The steps and any description are KEGG's general ones. This genome's genes are matched to them by orthology.
Only part of this genome's gene assignments is listed here.

Reaction sequence 1:
1) Phosphoenolpyruvate + CO2 => Oxaloacetate. Orthophosphate + Oxaloacetate <=> H2O + Phosphoenolpyruvate + CO2 (R00345, EC 4.1.1.31). Catalysed by phosphoenolpyruvate carboxylase: ppc (ACSEYT_01315).
2) Oxaloacetate => (S)-Malate. (S)-Malate + NAD+ <=> Oxaloacetate + NADH + H+ (R00342, EC 1.1.1.37). Catalysed by malate dehydrogenase: mdh (ACSEYT_12810).

Further reactions:
* D-Glyceraldehyde 3-phosphate <=> Glycerone phosphate (R01015, EC 5.3.1.1). Catalysed by triosephosphate isomerase (TIM): tpiA (ACSEYT_01180).
* D-Fructose 1,6-bisphosphate => D-Fructose 6-phosphate. D-Fructose 1,6-bisphosphate + H2O <=> D-Fructose 6-phosphate + Orthophosphate (R00762, EC 3.1.3.11). Catalysed by fructose-1,6-bisphosphatase II: glpX (ACSEYT_01230); fructose-1,6-bisphosphatase I: fbp (ACSEYT_12970).
* D-Fructose 6-phosphate + D-Glyceraldehyde 3-phosphate <=> D-Erythrose 4-phosphate + D-Xylulose 5-phosphate (R01067, EC 2.2.1.1). Catalysed by transketolase: tkt (ACSEYT_02185), tkt (ACSEYT_16540).
* D-Erythrose 4-phosphate + D-Fructose 6-phosphate => Sedoheptulose 7-phosphate + D-Glyceraldehyde 3-phosphate. Sedoheptulose 7-phosphate + D-Glyceraldehyde 3-phosphate <=> D-Erythrose 4-phosphate + D-Fructose 6-phosphate (R08575, EC 2.2.1.2). Catalysed by transaldolase: tal (ACSEYT_16535).
* Sedoheptulose 7-phosphate + D-Glyceraldehyde 3-phosphate <=> D-Ribose 5-phosphate + D-Xylulose 5-phosphate (R01641, EC 2.2.1.1). Catalysed by transketolase: tkt.
* D-Ribose 5-phosphate <=> D-Ribulose 5-phosphate (R01056, EC 5.3.1.6). Catalysed by ribose 5-phosphate isomerase A: rpiA (ACSEYT_02240).
* Oxaloacetate => Phosphoenolpyruvate. ATP + Oxaloacetate <=> ADP + Phosphoenolpyruvate + CO2 (R00341, EC 4.1.1.49). Catalysed by phosphoenolpyruvate carboxykinase (ATP): pckA (ACSEYT_14220).

The pathway described above: Carbon fixation in photosynthetic organisms - Vibrio cidicii
KEGG pathway vcid00710
Class: Metabolism > Energy metabolism

Modules complete in this genome:
* CAM (Crassulacean acid metabolism), dark (M00168)
